Pathway: Ubiquinone and other terpenoid-quinone biosynthesis - Halosquirtibacter xylanolyticus
KEGG pathway hxy00130
Organism: Halosquirtibacter xylanolyticus (Prokaryotes > Bacteria > Bacteroidota > Halosquirtibacter)
Genes are placed on KEGG's reference pathway by orthology. The organism may not use every step.
Only part of this genome's gene assignments is listed here.
Class: Metabolism > Metabolism of cofactors and vitamins

[Menaquinone biosynthesis, futalosine pathway (module M00930, partly present)]
1) Chorismate => 3-[(1-Carboxyvinyl)oxy]benzoate. Reaction R10666.
2) 3-[(1-Carboxyvinyl)oxy]benzoate => 6-Amino-6-deoxyfutalosine. S-Adenosyl-L-methionine + 3-[(1-Carboxyvinyl)oxy]benzoate + H2O <=> 6-Amino-6-deoxyfutalosine + L-Methionine + HCO3- (R10667, EC 2.5.1.120). Catalysed by aminodeoxyfutalosine synthase: mqnE (K5X82_14665).
3) 6-Amino-6-deoxyfutalosine => Futalosine. Reaction R10695.
4) Futalosine => Dehypoxanthine futalosine. Futalosine + H2O <=> Dehypoxanthine futalosine + Hypoxanthine (R08587, EC 3.2.2.26). Catalysed by futalosine hydrolase: mqnB (K5X82_05085).
5) Dehypoxanthine futalosine => Cyclic dehypoxanthine futalosine. Dehypoxanthine futalosine + S-Adenosyl-L-methionine <=> Cyclic dehypoxanthine futalosine + 5'-Deoxyadenosine + L-Methionine (R08588, EC 1.21.98.1). Catalysed by cyclic dehypoxanthinyl futalosine synthase: mqnC (K5X82_11100).
6) Cyclic dehypoxanthine futalosine => 1,4-Dihydroxy-6-naphthoate. Reaction R08589.

[Further reactions]
4-Hydroxybenzoate + all-trans-Polyprenyl diphosphate => 4-Hydroxy-3-polyprenylbenzoate. all-trans-Polyprenyl diphosphate + 4-Hydroxybenzoate <=> 4-Hydroxy-3-polyprenylbenzoate + Diphosphate (R05000, EC 2.5.1.39). Catalysed by 4-hydroxybenzoate polyprenyltransferase: ubiA (K5X82_16485).
2-Methoxy-6-all-trans-polyprenyl-1,4-benzoquinol => 5-Methoxy-2-methyl-3-(all-trans-polyprenyl)benzene-1,4-diol. S-Adenosyl-L-methionine + 2-Methoxy-6-all-trans-polyprenyl-1,4-benzoquinol <=> S-Adenosyl-L-homocysteine + 5-Methoxy-2-methyl-3-(all-trans-polyprenyl)benzene-1,4-diol (R09737, EC 2.1.1.201). Catalysed by demethylmenaquinone methyltransferase / 2-methoxy-6-polyprenyl-1,4-benzoquinol methylase: ubiE (K5X82_05640).
Demethylmenaquinol => Menaquinol. Demethylmenaquinol + S-Adenosyl-L-methionine <=> Menaquinol + S-Adenosyl-L-homocysteine (R09736, EC 2.1.1.163). Catalysed by demethylmenaquinone methyltransferase / 2-methoxy-6-polyprenyl-1,4-benzoquinol methylase: ubiE.
2-Polyprenyl-6-methoxy-1,4-benzoquinone + S-Adenosyl-L-methionine <=> 2-Polyprenyl-3-methyl-6-methoxy-1,4-benzoquinone + S-Adenosyl-L-homocysteine (R08774). Catalysed by demethylmenaquinone methyltransferase / 2-methoxy-6-polyprenyl-1,4-benzoquinol methylase: ubiE.
